Pathway: Pyrimidine metabolism - Tetrapisispora phaffii
KEGG pathway tpf00240
Organism: Tetrapisispora phaffii (Eukaryotes > Fungi > Ascomycetes > Saccharomycetes)
Derived from the reference map by orthology, which does not show that the pathway is active here.
Class: Metabolism > Nucleotide metabolism

De novo pyrimidine biosynthesis, glutamine (+ PRPP) => UMP (module M00051, complete in this genome):
1) L-Glutamine => Carbamoyl phosphate. 2 ATP + L-Glutamine + HCO3- + H2O <=> 2 ADP + Orthophosphate + L-Glutamate + Carbamoyl phosphate (R00575, EC 6.3.5.5). Catalysed by carbamoyl-phosphate synthase large subunit: TPHA0I02970 (TPHA_0I02970); carbamoyl-phosphate synthase small subunit: TPHA0G01200 (TPHA_0G01200); carbamoyl-phosphate synthase / aspartate carbamoyltransferase: TPHA0B03110 (TPHA_0B03110).
2) Carbamoyl phosphate => N-Carbamoyl-L-aspartate. Carbamoyl phosphate + L-Aspartate <=> Orthophosphate + N-Carbamoyl-L-aspartate (R01397, EC 2.1.3.2). Catalysed by carbamoyl-phosphate synthase / aspartate carbamoyltransferase: TPHA0B03110.
3) N-Carbamoyl-L-aspartate <=> (S)-Dihydroorotate. (S)-Dihydroorotate + H2O <=> N-Carbamoyl-L-aspartate (R01993, EC 3.5.2.3). Catalysed by dihydroorotase: TPHA0B00630 (TPHA_0B00630).
4) (S)-Dihydroorotate <=> Orotate. (S)-Dihydroorotate + Fumarate <=> Orotate + Succinate (R01867, EC 1.3.98.1). Catalysed by dihydroorotate dehydrogenase (fumarate): TPHA0K00200 (TPHA_0K00200). Alternatively: (S)-Dihydroorotate + Quinone <=> Orotate + Hydroquinone (R01868, EC 1.3.5.2). Catalysed by dihydroorotate dehydrogenase: TPHA0J01080 (TPHA_0J01080).
5) Orotate + 5-Phospho-alpha-D-ribose 1-diphosphate <=> Orotidine 5'-phosphate. Orotidine 5'-phosphate + Diphosphate <=> Orotate + 5-Phospho-alpha-D-ribose 1-diphosphate (R01870, EC 2.4.2.10). Catalysed by orotate phosphoribosyltransferase: TPHA0I00390 (TPHA_0I00390).
6) Orotidine 5'-phosphate => UMP. Orotidine 5'-phosphate <=> UMP + CO2 (R00965, EC 4.1.1.23). Catalysed by orotidine-5'-phosphate decarboxylase: TPHA0O00780 (TPHA_0O00780).

Pyrimidine deoxyribonucleotide biosynthesis, UDP => dTTP (module M00938, complete in this genome):
1) UDP => dUDP. dUDP + Thioredoxin disulfide + H2O <=> Thioredoxin + UDP (R02018, EC 1.17.4.1). Catalysed by ribonucleoside-diphosphate reductase subunit M1: TPHA0J00970 (TPHA_0J00970), TPHA0K00840 (TPHA_0K00840); ribonucleoside-diphosphate reductase subunit M2: TPHA0E03210 (TPHA_0E03210), TPHA0E03220 (TPHA_0E03220), TPHA0N00550 (TPHA_0N00550), TPHA0N00560 (TPHA_0N00560).
2) dUDP <=> dUTP. ATP + dUDP <=> ADP + dUTP (R02331, EC 2.7.4.6). Catalysed by nucleoside-diphosphate kinase: TPHA0C02550 (TPHA_0C02550).
3) dUTP => dUMP. dUTP + H2O <=> dUMP + Diphosphate (R02100, EC 3.6.1.23). Catalysed by dUTP diphosphatase: TPHA0C04380 (TPHA_0C04380).
4) dUMP => dTMP. dUMP + 5,10-Methylenetetrahydrofolate <=> Dihydrofolate + dTMP (R02101, EC 2.1.1.45). Catalysed by thymidylate synthase: TPHA0J01450 (TPHA_0J01450).
5) dTMP => dTDP. ATP + dTMP <=> ADP + dTDP (R02094, EC 2.7.4.9). Catalysed by dTMP kinase: TPHA0F03510 (TPHA_0F03510).
6) dTDP <=> dTTP. ATP + dTDP <=> ADP + dTTP (R02093, EC 2.7.4.6). Catalysed by nucleoside-diphosphate kinase: TPHA0C02550.

Pyrimidine ribonucleotide biosynthesis, UMP => UDP/UTP,CDP/CTP (module M00052, complete in this genome):
1) UMP <=> UDP. ATP + UMP <=> ADP + UDP (R00158, EC 2.7.4.14). Catalysed by UMP-CMP kinase: TPHA0N01890 (TPHA_0N01890).
2) UDP <=> UTP. ATP + UDP <=> ADP + UTP (R00156, EC 2.7.4.6). Catalysed by nucleoside-diphosphate kinase: TPHA0C02550.
3) UTP => CTP. ATP + UTP + Ammonia <=> ADP + Orthophosphate + CTP (R00571, EC 6.3.4.2). Catalysed by CTP synthase: TPHA0E00460 (TPHA_0E00460). Alternatively: ATP + UTP + L-Glutamine + H2O <=> ADP + Orthophosphate + CTP + L-Glutamate (R00573, EC 6.3.4.2). Catalysed by CTP synthase: TPHA0E00460.
4) CTP <=> CDP. ATP + CDP <=> ADP + CTP (R00570, EC 2.7.4.6). Catalysed by nucleoside-diphosphate kinase: TPHA0C02550.

Deoxyribonucleotide biosynthesis, ADP/GDP/CDP/UDP => dATP/dGTP/dCTP/dUTP (module M00053, complete in this genome):
1) ADP => dADP. dADP + Thioredoxin disulfide + H2O <=> Thioredoxin + ADP (R02017, EC 1.17.4.1). Catalysed by ribonucleoside-diphosphate reductase subunit M1: TPHA0J00970, TPHA0K00840; ribonucleoside-diphosphate reductase subunit M2: TPHA0E03210, TPHA0E03220, TPHA0N00550, TPHA0N00560.
2) dADP => dATP. ATP + dADP <=> ADP + dATP (R01137, EC 2.7.4.6). Catalysed by nucleoside-diphosphate kinase: TPHA0C02550.
3) New starting compound: GDP => dGDP. dGDP + Thioredoxin disulfide + H2O <=> GDP + Thioredoxin (R02019, EC 1.17.4.1). Catalysed by ribonucleoside-diphosphate reductase subunit M1: TPHA0J00970, TPHA0K00840; ribonucleoside-diphosphate reductase subunit M2: TPHA0E03210, TPHA0E03220, TPHA0N00550, TPHA0N00560.
4) dGDP => dGTP. ATP + dGDP <=> ADP + dGTP (R01857, EC 2.7.4.6). Catalysed by nucleoside-diphosphate kinase: TPHA0C02550.
5) New starting compound: CDP => dCDP. dCDP + Thioredoxin disulfide + H2O <=> Thioredoxin + CDP (R02024, EC 1.17.4.1). Catalysed by ribonucleoside-diphosphate reductase subunit M1: TPHA0J00970, TPHA0K00840; ribonucleoside-diphosphate reductase subunit M2: TPHA0E03210, TPHA0E03220, TPHA0N00550, TPHA0N00560.
6) dCDP <=> dCTP. ATP + dCDP <=> ADP + dCTP (R02326, EC 2.7.4.6). Catalysed by nucleoside-diphosphate kinase: TPHA0C02550.
7) New starting compound: UDP => dUDP. Reaction R02018 (TPHA0J00970, TPHA0K00840, TPHA0E03210, TPHA0E03220, TPHA0N00550, TPHA0N00560), as in step 1 of module M00938.
8) dUDP <=> dUTP. Reaction R02331 (TPHA0C02550), as in step 2 of module M00938.

Further reactions:
  3-Oxopropanoate => 3-Hydroxypropanoate. 3-Hydroxypropanoate + NADP+ <=> 3-Oxopropanoate + NADPH + H+ (R09289, EC 1.1.1.-). Catalysed by 3-hydroxy acid dehydrogenase / malonic semialdehyde reductase: TPHA0G00500 (TPHA_0G00500).
  Uracil => UMP. UMP + Diphosphate <=> Uracil + 5-Phospho-alpha-D-ribose 1-diphosphate (R00966, EC 2.4.2.9). Catalysed by uracil phosphoribosyltransferase: TPHA0F01960 (TPHA_0F01960).
  Uridine => UMP. ATP + Uridine <=> ADP + UMP (R00964, EC 2.7.1.48). Catalysed by uridine kinase: TPHA0D03710 (TPHA_0D03710), TPHA0M00890 (TPHA_0M00890).
  Uridine => UMP. UTP + Uridine <=> UDP + UMP (R00967). Catalysed by uridine kinase: TPHA0D03710, TPHA0M00890.
  Uridine => UMP. GTP + Uridine <=> GDP + UMP (R00968, EC 2.7.1.48). Catalysed by uridine kinase: TPHA0D03710, TPHA0M00890.
  Uridine => UMP. ITP + Uridine <=> IDP + UMP (R00970). Catalysed by uridine kinase: TPHA0D03710, TPHA0M00890.
  Uridine => Uracil. Uridine + H2O <=> Uracil + D-Ribose (R01080, EC 3.2.2.3). Catalysed by uridine nucleosidase: TPHA0E02120 (TPHA_0E02120).
  Uridine => UMP. dGTP + Uridine <=> dGDP + UMP (R01880). Catalysed by uridine kinase: TPHA0D03710, TPHA0M00890.
  Uridine => UMP. dTTP + Uridine <=> dTDP + UMP (R02097). Catalysed by uridine kinase: TPHA0D03710, TPHA0M00890.
  Uridine => UMP. dCTP + Uridine <=> dCDP + UMP (R02327). Catalysed by uridine kinase: TPHA0D03710, TPHA0M00890.
  Uridine => UMP. dUTP + Uridine <=> dUDP + UMP (R02332). Catalysed by uridine kinase: TPHA0D03710, TPHA0M00890.
  UDP => UMP. UDP + H2O <=> UMP + Orthophosphate (R00155, EC 3.6.1.5). Catalysed by Golgi apyrase: TPHA0L00770 (TPHA_0L00770).
  dUMP => dUDP. ATP + dUMP <=> ADP + dUDP (R02098, EC 2.7.4.9). Catalysed by dTMP kinase: TPHA0F03510.
  dUMP => Deoxyuridine. dUMP + H2O <=> Deoxyuridine + Orthophosphate (R02102, EC 3.1.3.89). Catalysed by 5'-deoxynucleotidase: TPHA0J02040 (TPHA_0J02040).
  dTMP => Thymidine. dTMP + H2O <=> Thymidine + Orthophosphate (R01569, EC 3.1.3.89). Catalysed by 5'-deoxynucleotidase: TPHA0J02040.
  dTDP => dTMP. dTDP + H2O <=> dTMP + Orthophosphate (R02092, EC 3.6.1.5). Catalysed by Golgi apyrase: TPHA0L00770.
  dTTP => dTDP. dTTP + H2O <=> dTDP + Orthophosphate (R02095, EC 3.6.1.5). Catalysed by Golgi apyrase: TPHA0L00770.
  dTTP => dTMP. dTTP + H2O <=> dTMP + Diphosphate (R11323, EC 3.6.1.-). Catalysed by nucleoside triphosphate pyrophosphatase: TPHA0F01780 (TPHA_0F01780).
  UTP => UDP. UTP + H2O <=> UDP + Orthophosphate (R00159, EC 3.6.1.5). Catalysed by Golgi apyrase: TPHA0L00770.
  UTP => UMP. UTP + H2O <=> UMP + Diphosphate (R00662, EC 3.6.1.-). Catalysed by nucleoside triphosphate pyrophosphatase: TPHA0F01780.
  CTP => CMP. CTP + H2O <=> CMP + Diphosphate (R00515, EC 3.6.1.-). Catalysed by nucleoside triphosphate pyrophosphatase: TPHA0F01780.
  Cytosine => Uracil. Cytosine + H2O <=> Uracil + Ammonia (R00974, EC 3.5.4.1). Catalysed by cytosine/creatinine deaminase: TPHA0A03640 (TPHA_0A03640).
  Cytidine => CMP. ATP + Cytidine <=> ADP + CMP (R00513, EC 2.7.1.48). Catalysed by uridine kinase: TPHA0D03710, TPHA0M00890.
  Cytidine => CMP. UTP + Cytidine <=> UDP + CMP (R00516). Catalysed by uridine kinase: TPHA0D03710, TPHA0M00890.
  CMP <=> CDP. ATP + CMP <=> ADP + CDP (R00512, EC 2.7.4.14). Catalysed by UMP-CMP kinase: TPHA0N01890.
  CDP => CMP. CDP + H2O <=> CMP + Orthophosphate (R00514, EC 3.6.1.5). Catalysed by Golgi apyrase: TPHA0L00770.
  dCMP => dUMP. dCMP + H2O <=> dUMP + Ammonia (R01663, EC 3.5.4.12). Catalysed by dCMP deaminase: TPHA0F02270 (TPHA_0F02270).
  dCMP => Deoxycytidine. dCMP + H2O <=> Deoxycytidine + Orthophosphate (R01664, EC 3.1.3.89). Catalysed by 5'-deoxynucleotidase: TPHA0J02040.
  dCMP <=> dCDP. ATP + dCMP <=> ADP + dCDP (R01665, EC 2.7.4.14). Catalysed by UMP-CMP kinase: TPHA0N01890.
  2'-Deoxy-5-hydroxymethylcytidine-5'-diphosphate => 2'-Deoxy-5-hydroxymethylcytidine-5'-triphosphate. 2'-Deoxy-5-hydroxymethylcytidine-5'-diphosphate + ATP <=> 2'-Deoxy-5-hydroxymethylcytidine-5'-triphosphate + ADP (R00139, EC 2.7.4.6). Catalysed by nucleoside-diphosphate kinase: TPHA0C02550.
  Deoxycytidine => Deoxyuridine. Deoxycytidine + H2O <=> Deoxyuridine + Ammonia (R02485, EC 3.5.4.5). Catalysed by cytidine deaminase: TPHA0D00670 (TPHA_0D00670).
  Cytidine => CMP. GTP + Cytidine <=> GDP + CMP (R00517, EC 2.7.1.48). Catalysed by uridine kinase: TPHA0D03710, TPHA0M00890.
  Cytidine => CMP. dATP + Cytidine <=> dADP + CMP (R01548). Catalysed by uridine kinase: TPHA0D03710, TPHA0M00890.
  Cytidine => Uridine. Cytidine + H2O <=> Uridine + Ammonia (R01878, EC 3.5.4.5). Catalysed by cytidine deaminase: TPHA0D00670.
  Cytidine => CMP. dGTP + Cytidine <=> dGDP + CMP (R02091). Catalysed by uridine kinase: TPHA0D03710, TPHA0M00890.
  Cytidine => CMP. dCTP + Cytidine <=> dCDP + CMP (R02371). Catalysed by uridine kinase: TPHA0D03710, TPHA0M00890.
  Cytidine => CMP. dUTP + Cytidine <=> dUDP + CMP (R02372). Catalysed by uridine kinase: TPHA0D03710, TPHA0M00890.
  CTP => CDP. CTP + H2O <=> CDP + Orthophosphate (R00569, EC 3.6.1.5). Catalysed by Golgi apyrase: TPHA0L00770.
  5-Methylcytosine => Thymine. 5-Methylcytosine + H2O <=> Thymine + Ammonia (R01411, EC 3.5.4.1). Catalysed by cytosine/creatinine deaminase: TPHA0A03640.

Compounds on the reference map, across all species:
UDP; DNA; RNA; CMP; CTP; L-Glutamine; UTP; Urea; beta-Alanine; UMP; Uracil; CDP; 5-Phospho-alpha-D-ribose 1-diphosphate; Carbamoyl phosphate; Thymine; Thymidine; 3-Oxopropanoate; dCMP; Orotate; Uridine; (S)-Dihydroorotate; dTDP; dTMP; dUMP; Cytosine; Malonate; 5,6-Dihydrouracil; N-Carbamoyl-L-aspartate; dCTP; dTTP; dUTP; Cytidine; Deoxyuridine; 2-Deoxy-D-ribose 1-phosphate; dCDP; Barbiturate; Deoxycytidine; 3',5'-Cyclic CMP; 3-Hydroxypropanoate; Orotidine 5'-phosphate; Pseudouridine 5'-phosphate; (R)-3-Amino-2-methylpropanoate; dUDP; 3'-UMP; Carbamate; Pseudouridine; Methylmalonate; 2',3'-Cyclic CMP; 2',3'-Cyclic UMP; 5-Methylcytosine; 3-Ureidopropionate; 5-Hydroxymethyldeoxycytidylate; 5-Methylbarbiturate; 3'-CMP; P1,P4-Bis(5'-uridyl) tetraphosphate; 2'-Deoxy-5-hydroxymethylcytidine-5'-diphosphate; 2'-Deoxy-5-hydroxymethylcytidine-5'-triphosphate; 3-Oxo-3-ureidopropanoate; (Z)-3-Ureidoacrylate peracid; (Z)-3-Peroxyaminoacrylate; Aminoacrylate; Ureidoacrylate; 3-Oxo-3-ureidoisobutyrate; (R)-5,6-Dihydrothymine; (R)-3-Ureidoisobutyrate; 3',5'-Cyclic UMP

Modules complete in this genome:
  De novo pyrimidine biosynthesis, glutamine (+ PRPP) => UMP (M00051)
  Pyrimidine ribonucleotide biosynthesis, UMP => UDP/UTP,CDP/CTP (M00052)
  Deoxyribonucleotide biosynthesis, ADP/GDP/CDP/UDP => dATP/dGTP/dCTP/dUTP (M00053)
  Pyrimidine deoxyribonucleotide biosynthesis, UDP => dTTP (M00938)

Related pathways:
  Pentose phosphate pathway; Arginine biosynthesis; Alanine, aspartate and glutamate metabolism; Valine, leucine and isoleucine degradation; beta-Alanine metabolism
